Organism: Ascaris lumbricoides. Proteins placed by automatic annotation (unreviewed entries).

Sub-pathway: UDP-alpha-D-glucuronate from UDP-alpha-D-glucose
Step 1 of 1: UDP-glucose 6-dehydrogenase (EC 1.1.1.22). Genes: A0A0M3IP72
  UDP-alpha-D-glucose + 2 NAD(+) + H2O = UDP-alpha-D-glucuronate + 2 NADH + 3 H(+) [RHEA:23596]

Pathway: UDP-alpha-D-glucuronate biosynthesis (nucleotide-sugar biosynthesis) in Ascaris lumbricoides.
